# Enzyme classification > EC_2 transferases > EC_2.7 transferase transferring phosphorus-containing group

Organism: Davidia involucrata
Source: MapMan bin assignment (PLAZA 5.0)

Genes assigned to this bin (349):
Dinv00588, Dinv00748, Dinv00749, Dinv00834, Dinv00945, Dinv01162, Dinv01166, Dinv01167, Dinv01168, Dinv01170, Dinv01182, Dinv01296, Dinv01952, Dinv02001, Dinv02221, Dinv02413, Dinv02604, Dinv02612, Dinv02839, Dinv02894, Dinv02993, Dinv03305, Dinv03352, Dinv03354, Dinv03741,
Dinv03760, Dinv03828, Dinv03829, Dinv04048, Dinv04071, Dinv04072, Dinv04073, Dinv04099, Dinv04767, Dinv04799, Dinv04801, Dinv04924, Dinv04926, Dinv04931, Dinv04935, Dinv05400, Dinv05483, Dinv05606, Dinv05693, Dinv05700, Dinv05895, Dinv06179, Dinv06278, Dinv06371, Dinv06785,
Dinv06890, Dinv06902, Dinv07037, Dinv07038, Dinv07485, Dinv07627, Dinv07681, Dinv07799, Dinv08075, Dinv08078, Dinv08080, Dinv08170, Dinv08221, Dinv08386, Dinv08407, Dinv08408, Dinv08413, Dinv08435, Dinv08551, Dinv08738, Dinv08974, Dinv08976, Dinv08980, Dinv08981, Dinv08982,
Dinv08983, Dinv08984, Dinv09043, Dinv09209, Dinv09432, Dinv09499, Dinv09507, Dinv09508, Dinv09509, Dinv09512, Dinv09513, Dinv09654, Dinv10113, Dinv10485, Dinv11127, Dinv11272, Dinv11356, Dinv11413, Dinv11452, Dinv11545, Dinv11754, Dinv11761, Dinv11763, Dinv12061, Dinv12188,
Dinv12209, Dinv12230, Dinv12267, Dinv12301, Dinv12473, Dinv12558, Dinv12726, Dinv12767, Dinv13348, Dinv13483, Dinv14052, Dinv14144, Dinv14391, Dinv14426, Dinv14580, Dinv14591, Dinv14859, Dinv15011, Dinv15014, Dinv15069, Dinv15591, Dinv15693, Dinv15708, Dinv16010, Dinv16013,
Dinv16015, Dinv16026, Dinv16048, Dinv16054, Dinv16122, Dinv16193, Dinv16436, Dinv16738, Dinv16791, Dinv16814, Dinv16955, Dinv17009, Dinv17094, Dinv17546, Dinv17568, Dinv18027, Dinv18389, Dinv18390, Dinv18618, Dinv18619, Dinv18642, Dinv18902, Dinv18972, Dinv19019, Dinv19040,
Dinv19143, Dinv19230, Dinv19378, Dinv19507, Dinv19543, Dinv19671, Dinv20131, Dinv20137, Dinv20280, Dinv20322, Dinv20564, Dinv20669, Dinv20854, Dinv21046, Dinv21376, Dinv21422, Dinv21424, Dinv21515, Dinv22346, Dinv22685, Dinv22711, Dinv22731, Dinv23071, Dinv23091, Dinv23180,
Dinv23378, Dinv23524, Dinv23585, Dinv23969, Dinv24552, Dinv24622, Dinv24773, Dinv24782, Dinv24872, Dinv24989, Dinv25056, Dinv25077, Dinv25141, Dinv25191, Dinv25333, Dinv25379, Dinv25740, Dinv26234, Dinv26235, Dinv26257, Dinv26403, Dinv26807, Dinv26834, Dinv26874, Dinv27381,
Dinv27911, Dinv27924, Dinv28050, Dinv28117, Dinv28127, Dinv28134, Dinv28166, Dinv28190, Dinv28604, Dinv28647, Dinv28715, Dinv28746, Dinv28749, Dinv29015, Dinv29173, Dinv29442, Dinv29505, Dinv29525, Dinv29559, Dinv29594, Dinv29659, Dinv30019, Dinv30032, Dinv30042, Dinv30305,
Dinv30413, Dinv30415, Dinv30417, Dinv30434, Dinv30503, Dinv30536, Dinv30770, Dinv30771, Dinv30778, Dinv30885, Dinv30887, Dinv30888, Dinv31208, Dinv31281, Dinv31330, Dinv31479, Dinv31483, Dinv31902, Dinv32509, Dinv32745, Dinv33231, Dinv33308, Dinv33739, Dinv33846, Dinv33976,
Dinv34055, Dinv34178, Dinv34483, Dinv34679, Dinv34686, Dinv34785, Dinv34807, Dinv34867, Dinv34928, Dinv35049, Dinv35095, Dinv35169, Dinv35321, Dinv35324, Dinv35595, Dinv35731, Dinv35751, Dinv35856, Dinv35917, Dinv36035, Dinv36444, Dinv36590, Dinv36684, Dinv36941, Dinv36972,
Dinv37145, Dinv37280, Dinv37382, Dinv37659, Dinv37853, Dinv37944, Dinv37945, Dinv37946, Dinv37947, Dinv37948, Dinv37949, Dinv37950, Dinv37951, Dinv37953, Dinv37954, Dinv37955, Dinv38040, Dinv38163, Dinv38204, Dinv38237, Dinv38550, Dinv38558, Dinv38685, Dinv38843, Dinv38863,
Dinv39079, Dinv39092, Dinv39615, Dinv39939, Dinv40484, Dinv40696, Dinv40831, Dinv40928, Dinv41059, Dinv41149, Dinv41212, Dinv41271, Dinv41272, Dinv41524, Dinv41559, Dinv41692, Dinv41694, Dinv41823, Dinv42189, Dinv42247, Dinv42259, Dinv42260, Dinv42280, Dinv42356, Dinv42578,
Dinv42639, Dinv42698, Dinv42758, Dinv42801, Dinv42865, Dinv42958, Dinv43141, Dinv43235, Dinv43300, Dinv43344, Dinv43399, Dinv43569, Dinv43697, Dinv43768, Dinv43850, Dinv44190, Dinv44202, Dinv44208, Dinv44287, Dinv44409, Dinv44412, Dinv44581, Dinv44768, Dinv44834

Identifier: 50.2.7
Parent bin: Enzyme classification > EC_2 transferases
